Fatty acid beta-oxidation in Actinacidiphila reveromycinica

Class: Lipid metabolism. Proteins placed by automatic annotation (unreviewed entries).

Member: 3-hydroxyacyl-CoA dehydrogenase (EC 1.1.1.35). Genes: RVR_7950 (A0A7U3UXR8), RVR_9135 (A0A7U3VSD5)
  a (3S)-3-hydroxyacyl-CoA + NAD(+) = a 3-oxoacyl-CoA + NADH + H(+) [RHEA:22432]
